RNA biosynthesis > RNA polymerase II-dependent transcription > transcription termination > R-loop removal > R-loop reader protein (ALBA1/2)
Citrus clementina, MapMan bin assignment (PLAZA 5.0)

Identifier: 15.3.6.2.1
Parent bin: RNA biosynthesis > RNA polymerase II-dependent transcription > transcription termination > R-loop removal

Genes assigned to this bin (5):
- Ciclev10026994m.g
- Ciclev10030104m.g
- LOC18035683 (uncharacterized protein At2g34160)
- LOC18054788 (uncharacterized protein At2g34160)
- LOC18055176 (uncharacterized protein At2g34160)
